Taurine and hypotaurine metabolism - Capnocytophaga endodontalis
KEGG pathway capn00430
Organism: Capnocytophaga endodontalis (Prokaryotes > Bacteria > Bacteroidota > Capnocytophaga)
Projected from a reference pathway through KEGG orthologs, so not all of it need apply to this organism.
Only part of this genome's gene assignments is listed here.
Class: Metabolism > Metabolism of other amino acids

Phosphate acetyltransferase-acetate kinase pathway, acetyl-CoA => acetate (module M00579, complete in this genome)
1) Acetyl-CoA <=> Acetyl phosphate. Acetyl-CoA + Orthophosphate <=> CoA + Acetyl phosphate (R00230, EC 2.3.1.8). Catalysed by phosphate acetyltransferase: CBG49_09765.
2) Acetyl phosphate <=> Acetate. ATP + Acetate <=> ADP + Acetyl phosphate (R00315, EC 2.7.2.1). Catalysed by acetate kinase: CBG49_09770.

Further reactions
  Taurine => 5-L-Glutamyl-taurine. (5-L-Glutamyl)-peptide + Taurine <=> Peptide + 5-L-Glutamyl-taurine (R01687, EC 2.3.2.2). Catalysed by gamma-glutamyltranspeptidase / glutathione hydrolase: ggt (CBG49_12955).
  L-Alanine <=> Pyruvate. L-Alanine + NAD+ + H2O <=> Pyruvate + Ammonia + NADH + H+ (R00396, EC 1.4.1.1). Catalysed by alanine dehydrogenase: CBG49_08440.

Modules complete in this genome
  Phosphate acetyltransferase-acetate kinase pathway, acetyl-CoA => acetate (M00579)
